Lipoate biosynthesis in Candidatus Nitronauta litoralis

Genome GCA_015698285.1 (Other_Bacteria); 2 of 3 orthologous groups present.

- LipA, Lipoate synthase (COG0320; EC 2.8.1.8): G3M70_16885 (QPJ63457.1, 292 aa)
  [[Fe-S] cluster scaffold protein carrying a second [4Fe-4S](2+) cluster] + N(6)-octanoyl-L-lysyl-[protein] + 2 oxidized [2Fe-2S]-[ferredoxin] + 2 S-adenosyl-L-methionine + 4 H(+) = [[Fe-S] cluster scaffold protein] + N(6)-[(R)-dihydrolipoyl]-L-lysyl-[protein] + 4 Fe(3+) + 2 hydrogen sulfide + 2 5'-deoxyadenosine + 2 L-methionine + 2 reduced [2Fe-2S]-[ferredoxin]
- LplA, Lipoate-protein ligase A (COG0095; EC 6.3.1.20): G3M70_01025 (QPJ60545.1, 267 aa)
  L-lysyl-[lipoyl-carrier protein] + (R)-lipoate + ATP = N(6)-[(R)-lipoyl]-L-lysyl-[lipoyl-carrier protein] + AMP + diphosphate + H(+)
Not found in this genome: LipB (COG0321)
